Organism: Eragrostis curvula
Source: MapMan bin assignment (PLAZA 5.0)

Component (1):
EJB05_44709

Component (1):
EJB05_04932

MapMan bin: Cell cycle organisation > mitosis and meiosis > meiotic recombination > DNA strand exchange > HOP2-MND1 presynaptic filament stabilization complex
Identifier: 13.3.5.4.5
Parent bin: Cell cycle organisation > mitosis and meiosis > meiotic recombination > DNA strand exchange
Child terms with annotated genes: Cell cycle organisation > mitosis and meiosis > meiotic recombination > DNA strand exchange > HOP2-MND1 presynaptic filament stabilization complex > component MND1 (1); Cell cycle organisation > mitosis and meiosis > meiotic recombination > DNA strand exchange > HOP2-MND1 presynaptic filament stabilization complex > component HOP2 (1)
